One subsystem of phaeogem Aureococcus anophagefferens, a genome-scale metabolic model of Aureococcus anophagefferens: 6 reactions and 13 genes.

- 2 ATP + L-glutamine + hydrogencarbonate + H2O => L-glutamate + carbamoyl phosphate + 2 ADP + phosphate + 2 H+ in the cytosol. Carbon-dioxide:L-glutamine amido-ligase (ADP-forming,, encoded by (EGB05144) or (EGB12246) or (EGB10888) or (EGB09480).
- L-aspartate + carbamoyl phosphate <=> H+ + N-carbamoyl-L-aspartate + phosphate in the cytosol. Carbamoyl-phosphate:L-aspartate carbamoyltransferase, encoded by (EGB05144) or (EGB12246) or (EGB10888) or (EGB09480).
- (S)-dihydroorotate + H2O <=> H+ + N-carbamoyl-L-aspartate in the cytosol. (S)-Dihydroorotate amidohydrolase, encoded by (EGB12246) or (EGB10832) or (EGB05144) or (EGB10888) or (EGB09480) or (EGB04835 and EGB10432) or (EGB08184).
- an electron-transfer quinone + (S)-dihydroorotate => an electron-transfer quinol + orotate in the cytosol. dihydoorotic acid dehydrogenase (quinone8), encoded by (EGB08988 and EGB06562) or (EGB10031).
- orotidine 5'-phosphate + diphosphate <=> 5-phospho-α-D-ribose 1-diphosphate + orotate in the cytosol. Orotidine-5'-phosphate:pyrophosphate phosphoribosyltransferase, encoded by (EGB13177 and EGB13178) or (EGB13178).
- H+ + orotidine 5'-phosphate => CO2 + UMP in the cytosol. Orotidine-5'-phosphate carboxy-lyase, encoded by (EGB13177 and EGB13178) or (EGB13178).

Subsystem: UMP biosynthesis I